(R)-pantothenate biosynthesis in Syntrophotalea acetylenica

Class: Cofactor biosynthesis. Proteins placed by automatic annotation (unreviewed entries).

Sub-pathway: (R)-pantoate from 3-methyl-2-oxobutanoate
Step 1 of 2: 3-methyl-2-oxobutanoate hydroxymethyltransferase (EC 2.1.2.11). Genes: panB (A7E75_13865, A0A1L3GJ83)
  (6R)-5,10-methylene-5,6,7,8-tetrahydrofolate + 3-methyl-2-oxobutanoate + H2O = 2-dehydropantoate + (6S)-5,6,7,8-tetrahydrofolate [RHEA:11824]

Sub-pathway: beta-alanine from L-aspartate
Step 1 of 1: aspartate 1-decarboxylase (EC 4.1.1.11). Genes: panD (A7E75_13855, A0A1L3GJ74)
  L-aspartate + H(+) = beta-alanine + CO2 [RHEA:19497]

Sub-pathway: (R)-pantothenate from (R)-pantoate and beta-alanine
Step 1 of 1: pantoate--beta-alanine ligase (AMP-forming) (EC 6.3.2.1). Genes: panC (A7E75_13860, A0A1L3GJB1)
  (R)-pantoate + beta-alanine + ATP = (R)-pantothenate + AMP + diphosphate + H(+) [RHEA:10912]
